D-glycero-D-manno-heptose 7-phosphate biosynthesis in Pseudomonas baltica

Class: Carbohydrate biosynthesis. Proteins placed by automatic annotation (unreviewed entries).

Sub-pathway: D-glycero-alpha-D-manno-heptose 7-phosphate and D-glycero-beta-D-manno-heptose 7-phosphate from sedoheptulose 7-phosphate
Step 1 of 1: D-sedoheptulose-7-phosphate isomerase (EC 5.3.1.28). Genes: gmhA (H7993_08380, A0A7X1G4S0)
  2 D-sedoheptulose 7-phosphate = D-glycero-alpha-D-manno-heptose 7-phosphate + D-glycero-beta-D-manno-heptose 7-phosphate [RHEA:27489]
